L-homocysteine biosynthesis in Halovivax ruber XH-70

Class: Amino-acid biosynthesis. Proteins placed by automatic annotation (unreviewed entries).

Sub-pathway: L-homocysteine from S-adenosyl-L-homocysteine
Step 1 of 1: adenosylhomocysteinase (EC 3.13.2.1). Genes: ahcY (Halru_0246, L0IAD0)
  S-adenosyl-L-homocysteine + H2O = L-homocysteine + adenosine [RHEA:21708]
